L-histidine biosynthesis in Granulosicoccus antarcticus IMCC3135

Class: Amino-acid biosynthesis. Proteins placed by automatic annotation (unreviewed entries).

Sub-pathway: L-histidine from 5-phospho-alpha-D-ribose 1-diphosphate
Step 1 of 9: ATP phosphoribosyltransferase (EC 2.4.2.17). Genes: hisG (IMCC3135_29300, A0A2Z2P3C0)
  1-(5-phospho-beta-D-ribosyl)-ATP + diphosphate = 5-phospho-alpha-D-ribose 1-diphosphate + ATP [RHEA:18473]
Step 2 of 9: phosphoribosyl-ATP diphosphatase (EC 3.6.1.31). Genes: hisE (IMCC3135_32130, A0A2Z2NYF8)
  1-(5-phospho-beta-D-ribosyl)-ATP + H2O = 1-(5-phospho-beta-D-ribosyl)-5'-AMP + diphosphate + H(+) [RHEA:22828]
Step 3 of 9: phosphoribosyl-AMP cyclohydrolase (EC 3.5.4.19); phosphoribosyl-ATP diphosphatase (EC 3.6.1.31). Genes: hisI (IMCC3135_32135, A0A2Z2NYS4)
  1-(5-phospho-beta-D-ribosyl)-5'-AMP + H2O = 1-(5-phospho-beta-D-ribosyl)-5-[(5-phospho-beta-D-ribosylamino)methylideneamino]imidazole-4-carboxamide [RHEA:20049]
  1-(5-phospho-beta-D-ribosyl)-ATP + H2O = 1-(5-phospho-beta-D-ribosyl)-5'-AMP + diphosphate + H(+) [RHEA:22828]
Step 4 of 9: 1-(5-phosphoribosyl)-5-[(5-phosphoribosylamino)methylideneamino]imidazole-4-carboxamide isomerase (EC 5.3.1.16). Genes: hisA (IMCC3135_32150, A0A2Z2NYF2)
  1-(5-phospho-beta-D-ribosyl)-5-[(5-phospho-beta-D-ribosylamino)methylideneamino]imidazole-4-carboxamide = 5-[(5-phospho-1-deoxy-D-ribulos-1-ylimino)methylamino]-1-(5-phospho-beta-D-ribosyl)imidazole-4-carboxamide [RHEA:15469]
Step 5 of 9: imidazole glycerol-phosphate synthase (EC 4.3.2.10). Genes: hisF (IMCC3135_32145, A0A2Z2P103)
  5-[(5-phospho-1-deoxy-D-ribulos-1-ylimino)methylamino]-1-(5-phospho-beta-D-ribosyl)imidazole-4-carboxamide + L-glutamine = D-erythro-1-(imidazol-4-yl)glycerol 3-phosphate + 5-amino-1-(5-phospho-beta-D-ribosyl)imidazole-4-carboxamide + L-glutamate + H(+) [RHEA:24793]
Step 5 of 9: imidazole glycerol-phosphate synthase (EC 4.3.2.10); glutaminase (EC 3.5.1.2). Genes: hisH1 (IMCC3135_32155, A0A2Z2P710)
  5-[(5-phospho-1-deoxy-D-ribulos-1-ylimino)methylamino]-1-(5-phospho-beta-D-ribosyl)imidazole-4-carboxamide + L-glutamine = D-erythro-1-(imidazol-4-yl)glycerol 3-phosphate + 5-amino-1-(5-phospho-beta-D-ribosyl)imidazole-4-carboxamide + L-glutamate + H(+) [RHEA:24793]
  L-glutamine + H2O = L-glutamate + NH4(+) [RHEA:15889]
Step 6 of 9: imidazoleglycerol-phosphate dehydratase (EC 4.2.1.19). Genes: hisB (IMCC3135_32160, A0A2Z2P2E4)
  D-erythro-1-(imidazol-4-yl)glycerol 3-phosphate = 3-(imidazol-4-yl)-2-oxopropyl phosphate + H2O [RHEA:11040]
Step 7 of 9: histidinol-phosphate transaminase (EC 2.6.1.9). Genes: hisC_1 (IMCC3135_00680, A0A2Z2NG79)
  L-histidinol phosphate + 2-oxoglutarate = 3-(imidazol-4-yl)-2-oxopropyl phosphate + L-glutamate [RHEA:23744]
Step 8 of 9: histidinol-phosphatase (EC 3.1.3.15). Genes: ycdX (IMCC3135_02905, A0A2Z2NUB2), hisN_2 (IMCC3135_27905, A0A2Z2P702)
  L-histidinol phosphate + H2O = L-histidinol + phosphate [RHEA:14465]

Not placed at a step:
Other members. Genes: hisZ (IMCC3135_25055, A0A2Z2P5G7)
